9305 (GEMsforTrophicLevels): Prostaglandin biosynthesis
Organism: Sarcophilus harrisii
66 reactions and 40 genes.

1. Prostaglandin-Endoperoxide Synthase, EC 1.14.99.1
   arachidonate + 2 O2 => prostaglandin G2  (endoplasmic reticulum)
   Genes: PTGS2 or PTGS1
   Evidence: PMID 4521806, 4776443

2. Prostaglandin-Endoperoxide Synthase, EC 1.14.99.1
   2 H+ + prostaglandin G2 => H2O + prostaglandin H2  (endoplasmic reticulum)
   Genes: PTGS2 or PTGS1
   Evidence: PMID 4514999

3. HMR_1308, EC 5.3.99.4
   prostaglandin H2 => prostaglandin I2  (endoplasmic reticulum)
   Genes: PTGIS
   Evidence: PMID 15115769

4. HMR_1310
   6-oxo-prostaglandin F1alpha <=> H2O + prostaglandin I2  (endoplasmic reticulum)
   Evidence: PMID 10534257

5. HMR_1313, EC 5.3.99.5
   prostaglandin H2 => thromboxane A2  (endoplasmic reticulum)
   Genes: TBXAS1
   Evidence: PMID 7925341, 11465543

6. HMR 1315
   H2O + thromboxane A2 <=> thromboxane B2  (endoplasmic reticulum)

7. NAD Dependent 11-Hydroxythromboxane B2 Dehydrogenase
   11-dehydro-thromboxane B2 + H+ + NADH <=> NAD+ + thromboxane B2  (cytosol)

8. HMR_1319
   6-oxo-prostaglandin E1 + H+ + NADH <=> 6-oxo-prostaglandin F1alpha + NAD+  (cytosol)

9. HMR 1318
   6-oxo-prostaglandin F1alpha <=> H2O + prostaglandin I2  (cytosol)

10. HMR_1320
   6-oxo-prostaglandin F1alpha + 2 H+ + 2 NADH <=> H2O + 2 NAD+ + prostaglandin F1alpha  (cytosol)

11. HMR 1321, EC 4.2.1.-
   H2O + prostaglandin A2 <=> prostaglandin E2  (cytosol)
   Genes: RPP14
   Evidence: PMID 10200320, 234423

12. HMR_1324
   H2O + prostaglandin B2 <=> prostaglandin E2  (cytosol)
   Evidence: PMID 11447235

13. HMR_1341, EC 3.1.-.-
   H2O + prostaglandin-PGE2-glyceryl ester <=> glycerol + H+ + prostaglandin E2  (cytosol)
   Evidence: PMID 11447235

14. HMR_1342, EC 3.1.-.-
   H2O + prostaglandin-PGE2-1-glyceryl ester <=> glycerol + H+ + prostaglandin E2  (cytosol)
   Evidence: PMID 11447235

15. HMR_1343, EC 3.1.-.-
   H2O + prostaglandin-PGE2-3-glyceryl ester <=> glycerol + H+ + prostaglandin E2  (cytosol)
   Evidence: PMID 11447235

16. HMR_1347, EC 3.5.1.99
   2-arachidonoylglycerol + H2O <=> arachidonate + glycerol + H+  (cytosol)
   Genes: LOC100932620
   Evidence: PMID 12023533, 11585048

17. HMR_1346, EC 3.5.1.99
   arachidonate + ethanolamine => anandamide + H2O  (cytosol)
   Genes: LOC100932620
   Evidence: PMID 11585048, 12023533, 12060782

18. HMR_1355
   arachidonate + O2 => 8-peroxy-(5Z,9E,11Z,14Z)-eicosatetraenoate + H+  (cytosol)
   Evidence: PMID 2123555

19. HMR_1356
   8-peroxy-(5Z,9E,11Z,14Z)-eicosatetraenoate + ascorbate + O2 => 5,9-cyclo-6,8-cycloperoxy-12-hydroperoxy-(10E,14Z)-eicosadienoate + monodehydroascorbate  (cytosol)
   Evidence: PMID 2123555

20. HMR_1357
   5,9-cyclo-6,8-cycloperoxy-12-hydroperoxy-(10E,14Z)-eicosadienoate + 2 ascorbate => 5,9-cyclo-6,8,12-trihydroxy-(10E,14Z)-eicosadienoic acid + 2 dehydroascorbic acid + H2O  (cytosol)
   Evidence: PMID 2123555

21. HMR_1358
   arachidonate + O2- => 9-peroxy-(5Z,7E,11Z,14Z)-eicosatetraenoate + H+  (cytosol)
   Evidence: PMID 2123555

22. HMR_1359
   9-peroxy-(5Z,7E,11Z,14Z)-eicosatetraenoate + ascorbate + O2 => 9,11-cycloperoxy-5-hydroperoxy-(6E,14Z)-eicosadienoate + monodehydroascorbate  (cytosol)
   Evidence: PMID 2123555

23. HMR_1360
   9,11-cycloperoxy-5-hydroperoxy-(6E,14Z)-eicosadienoate + 2 ascorbate => 5,9,11-trihydroxyprosta-(6E,14Z)-dien-1-oate + 2 dehydroascorbic acid + H2O  (cytosol)
   Evidence: PMID 2123555

24. HMR_1361
   arachidonate + O2- => 11-peroxy-(5Z,8Z,12E,14Z)-eicosatetraenoate + H+  (cytosol)
   Evidence: PMID 2123555

25. HMR_1362
   11-peroxy-(5Z,8Z,12E,14Z)-eicosatetraenoate + ascorbate + O2 => 9,11-cycloperoxy-15-hydroperoxy-(5Z,13E)-eicosadienoate + monodehydroascorbate  (cytosol)
   Evidence: PMID 2123555

26. HMR_1363
   9,11,15-trihydroxyprosta-(5Z,13E)-dien-1-oate + H2O <=> 9,11-cycloperoxy-15-hydroperoxy-(5Z,13E)-eicosadienoate + 4 H+  (cytosol)
   Evidence: PMID 2123555

27. HMR_1364
   arachidonate + O2- => 12-peroxy-(5Z,8Z,10E,14Z)-eicosatetraenoate + H+  (cytosol)
   Evidence: PMID 2123555

28. HMR_1365
   12-peroxy-(5Z,8Z,10E,14Z)-eicosatetraenoate + ascorbate + O2 => 11,15-cyclo-12,14-cycloperoxy-8-hydroperoxy-(5Z,9E)-eicosadienoate + monodehydroascorbate  (cytosol)
   Evidence: PMID 2123555

29. HMR_1366
   11,15-cyclo-12,14-cycloperoxy-8-hydroperoxy-(5Z,9E)-eicosadienoate + 4 H+ <=> 11,15-cyclo-8,12,14-trihydroxy-(5Z,9E)-eicosadienoic acid + H2O  (cytosol)
   Evidence: PMID 2123555

30. HMR_1322, EC 5.3.-.-
   prostaglandin A2 <=> prostaglandin C2  (cytosol)
   Evidence: PMID 234423

31. HMR_1323, EC 5.3.3.9
   prostaglandin B2 <=> prostaglandin C2  (cytosol)
   Evidence: PMID 234423

32. HMR_1328
   15-keto-prostaglandin F2alpha + H+ + NADH <=> NAD+ + prostaglandin F2alpha  (cytosol)

33. HMR_1327, EC 1.1.1.184, 1.1.1.189
   NADP+ + prostaglandin F2alpha => H+ + NADPH + prostaglandin E2  (cytosol)
   Genes: LOC100934407 or ENSSHAG00000007257 or LOC100920969 or LOC100934230 or LOC100913817

34. HMR_1333
   H2O + prostaglandin J2 <=> prostaglandin D2  (endoplasmic reticulum)
   Evidence: PMID 9755286, 10200320, 11786541, 8521498

35. HMR_1335
   delta-12-prostaglandin J2 + H2O <=> prostaglandin D2  (endoplasmic reticulum)
   Evidence: PMID 9755286

36. HMR_1334
   15-deoxy-PGD2 + H2O <=> prostaglandin D2  (cytosol)
   Evidence: PMID 8521498, 11786541

37. HMR 1332
   H2O + prostaglandin J2 <=> prostaglandin D2  (cytosol)
   Evidence: PMID 9755286, 10200320, 11786541, 8521498

38. HMR_1336
   15-dehydro-prostaglandin D2 + H+ + NADPH <=> NADP+ + prostaglandin D2  (cytosol)

39. HMR_1338
   15-deoxy-delta-12,14-PGD2 + H2O <=> prostaglandin D2  (cytosol)

40. HMR_1383
   9-deoxy-delta12-PGD2 + H2O <=> 2 H+ + prostaglandin D2  (cytosol)
   Evidence: PMID 9755286

41. HMR_1337
   13,14-dihydro-15-keto-PGD2 <=> 15-dehydro-prostaglandin D2 + 2 H+  (cytosol)

42. HMR_1339, EC 5.3.99.5
   12(S)-HHT + H+ + malonic-dialdehyde <=> prostaglandin H2  (cytosol)
   Genes: TBXAS1
   Evidence: PMID 6812567, 6440597, 11097184

43. HMR_1312, EC 5.3.99.3
   prostaglandin H2 => prostaglandin E2  (cytosol)
   Genes: PTGES or PTGES3
   Evidence: PMID 10922363

44. HMR_1330, EC 5.3.99.2
   prostaglandin H2 => prostaglandin D2  (cytosol)
   Genes: PTGDS or HPGDS

45. HMR_1344, EC 1.1.1.141
   15-oxo-prostaglandin E2-glyceryl ester + H+ + NADPH <=> NADP+ + prostaglandin-PGE2-glyceryl ester  (cytosol)
   Genes: HPGD

46. HMR_1345
   H2O + prostaglandin-PGB2-glyceryl ester <=> prostaglandin-PGE2-glyceryl ester  (cytosol)
   Evidence: PMID 11447235

47. HMR_1352, EC 3.1.3.4
   1-lyso-2-arachidonoyl-phosphatidate + H2O <=> 2-arachidonoylglycerol + Pi  (cytosol)
   Genes: PLPP2 or PLPPR3 or LPIN1 or PLPP1 or PLPPR2 or LPIN2 or PLPPR4 or LPIN3 or PLPP4 or PLPP3
   Evidence: PMID 11641243

48. HMR_1350, EC 1.14.99.1
   2-arachidonoylglycerol + O2 => 12-hydroperoxyeicosatetraenoate-glyceryl-ester  (cytosol)
   Genes: PTGS2 or PTGS1
   Evidence: PMID 12244105

49. HMR_1370, EC 2.5.1.18
   GSH + prostaglandin A2 <=> S-(PGA2)-glutathione  (cytosol)
   Genes: GSTT2B or GSTK1 or LOC100927430 or LOC100927944 or MGST3 or GSTO1 or PTGES or LOC100913363 or LOC100915266 or ENSSHAG00000026000 or MGST2 or MGST1 or GSTZ1 or HPGDS or LOC116420449
   Evidence: PMID 9755286

50. HMR_1374
   15-deoxy-delta-12,14-PGJ2 + H2O <=> delta-12-prostaglandin J2  (cytosol)

51. HMR 1373
   delta-12-prostaglandin J2 <=> prostaglandin J2  (cytosol)

52. HMR_1367, EC 1.1.1.188, 2.5.1.18
   GSH + prostaglandin J2 <=> S-(PGJ2)-glutathione  (cytosol)
   Genes: GSTT2B or GSTK1 or LOC100927430 or LOC100927944 or MGST3 or GSTO1 or PTGES or LOC100913363 or LOC100915266 or ENSSHAG00000026000 or MGST2 or MGST1 or GSTZ1 or HPGDS or LOC116420449
   Evidence: PMID 9755286

53. HMR_1375
   15-deoxy-prostaglandin J2 + H2O <=> prostaglandin J2  (cytosol)
   Evidence: PMID 10200320, 8521498, 11786541

54. HMR_1376
   15-deoxy-prostaglandin J2 + H2O <=> delta-12-prostaglandin J2  (cytosol)
   Evidence: PMID 11786541, 8521498

55. HMR_1379, EC 2.5.1.18
   delta-12-prostaglandin J2 + GSH <=> S-(9-deoxy-delta9,12-PGD2)-glutathione  (cytosol)
   Genes: GSTT2B or GSTK1 or LOC100927430 or LOC100927944 or MGST3 or GSTO1 or PTGES or LOC100913363 or LOC100915266 or ENSSHAG00000026000 or MGST2 or MGST1 or GSTZ1 or HPGDS or LOC116420449
   Evidence: PMID 9755286

56. HMR_1384, EC 2.5.1.18
   9-deoxy-delta12-PGD2 + GSH <=> S-(9-deoxy-delta12-PGD2)-glutathione  (cytosol)
   Genes: GSTT2B or GSTK1 or LOC100927430 or LOC100927944 or MGST3 or GSTO1 or PTGES or LOC100913363 or LOC100915266 or ENSSHAG00000026000 or MGST2 or MGST1 or GSTZ1 or HPGDS or LOC116420449
   Evidence: PMID 9755286

57. Arachidonate 15-Lipoxygenase, EC 1.13.11.33
   dihomo-gamma-linolenate + O2 => 15-HpETrE  (cytosol)
   Genes: ALOX15B

58. HMR_1389
   15(S)-HETrE + H2O <=> 15-HpETrE + 2 H+  (cytosol)
   Evidence: PMID 10617998, 1329675

59. Prostaglandin-Endoperoxide Synthase, EC 1.14.99.1
   dihomo-gamma-linolenate + 2 O2 => prostaglandin G1  (cytosol)
   Genes: PTGS2 or PTGS1
   Evidence: PMID 9115911, 9732298

60. HMR_1391, EC 1.14.99.1
   dihomo-gamma-linolenate + 2 O2 => prostaglandin G1  (endoplasmic reticulum)
   Genes: PTGS2 or PTGS1
   Evidence: PMID 9115911, 9732298

61. HMR_1393, EC 1.14.99.1
   2 H+ + prostaglandin G1 <=> H2O + prostaglandin H1  (endoplasmic reticulum)
   Genes: PTGS2 or PTGS1

62. HMR_1395, EC 4.2.1.-
   H2O + prostaglandin A1 <=> prostaglandin E1  (cytosol)
   Genes: RPP14
   Evidence: PMID 234423

63. HMR_1394, EC 5.3.99.3
   prostaglandin E1 <=> prostaglandin H1  (cytosol)
   Genes: PTGES or PTGES3
   Evidence: PMID 9732298, 9115911

64. HMR_1398, EC 2.5.1.18
   GSH + prostaglandin A1 <=> S-(PGA1)-glutathione  (cytosol)
   Genes: GSTT2B or GSTK1 or LOC100927430 or LOC100927944 or MGST3 or GSTO1 or PTGES or LOC100913363 or LOC100915266 or ENSSHAG00000026000 or MGST2 or MGST1 or GSTZ1 or HPGDS or LOC116420449
   Evidence: PMID 9755286

65. HMR_1401, EC 5.3.3.9
   prostaglandin A1 <=> prostaglandin C1  (cytosol)
   Evidence: PMID 234423

66. HMR_1402, EC 5.3.3.9
   prostaglandin B1 <=> prostaglandin C1  (cytosol)
   Evidence: PMID 234423

Genes: PTGS2, PTGS1, PTGIS, PTGES, PTGES3, TBXAS1, RPP14, LOC100934407, ENSSHAG00000007257, LOC100920969, LOC100934230, LOC100913817, PTGDS, HPGDS, HPGD, LOC100932620, PLPP2, PLPPR3, LPIN1, PLPP1, PLPPR2, LPIN2, PLPPR4, LPIN3, PLPP4, PLPP3, GSTT2B, GSTK1, LOC100927430, LOC100927944, MGST3, GSTO1, LOC100913363, LOC100915266, ENSSHAG00000026000, MGST2, MGST1, GSTZ1, LOC116420449, ALOX15B